A KEGG organism pathway
Organism: Pseudomonas fakonensis (Prokaryotes > Bacteria > other Gammaproteobacteria > Pseudomonas)
Genes are placed on KEGG's reference pathway by orthology. The organism may not use every step.

## Reaction sequence 1
Step 1: UDP => dUDP. dUDP + Thioredoxin disulfide + H2O <=> Thioredoxin + UDP (R02018, EC 1.17.4.1). Catalysed by ribonucleoside-diphosphate reductase alpha chain: KSS94_06315; ribonucleoside-diphosphate reductase beta chain: KSS94_06310.
Step 2: dUDP <=> dUTP. ATP + dUDP <=> ADP + dUTP (R02331, EC 2.7.4.6). Catalysed by nucleoside-diphosphate kinase: ndk (KSS94_22300).
Step 3: dUTP => dUMP. dUTP + H2O <=> dUMP + Diphosphate (R02100, EC 3.6.1.23). Catalysed by dUTP diphosphatase: dut (KSS94_26510).
Step 4: dUMP => dTMP. dUMP + 5,10-Methylenetetrahydrofolate <=> Dihydrofolate + dTMP (R02101, EC 2.1.1.45). Catalysed by thymidylate synthase: KSS94_01260.
Step 5: dTMP => dTDP. ATP + dTMP <=> ADP + dTDP (R02094, EC 2.7.4.9). Catalysed by dTMP kinase: tmk (KSS94_07810).
Step 6: dTDP <=> dTTP. ATP + dTDP <=> ADP + dTTP (R02093, EC 2.7.4.6). Catalysed by nucleoside-diphosphate kinase: ndk.

## Reaction sequence 2
Step 1: UMP <=> UDP. ATP + UMP <=> ADP + UDP (R00158, EC 2.7.4.22). Catalysed by uridylate kinase: pyrH (KSS94_20950).
Step 2: UDP <=> UTP. ATP + UDP <=> ADP + UTP (R00156, EC 2.7.4.6). Catalysed by nucleoside-diphosphate kinase: ndk.
Step 3: UTP => CTP. ATP + UTP + Ammonia <=> ADP + Orthophosphate + CTP (R00571, EC 6.3.4.2). Catalysed by CTP synthase: KSS94_20870. Alternatively: ATP + UTP + L-Glutamine + H2O <=> ADP + Orthophosphate + CTP + L-Glutamate (R00573, EC 6.3.4.2). Catalysed by CTP synthase: KSS94_20870.
Step 4: CTP <=> CDP. ATP + CDP <=> ADP + CTP (R00570, EC 2.7.4.6). Catalysed by nucleoside-diphosphate kinase: ndk.

## Reaction sequence 3
Step 1: ADP => dADP. dADP + Thioredoxin disulfide + H2O <=> Thioredoxin + ADP (R02017, EC 1.17.4.1). Catalysed by ribonucleoside-diphosphate reductase alpha chain: KSS94_06315; ribonucleoside-diphosphate reductase beta chain: KSS94_06310.
Step 2: dADP => dATP. ATP + dADP <=> ADP + dATP (R01137, EC 2.7.4.6). Catalysed by nucleoside-diphosphate kinase: ndk.
Step 3: New starting compound: GDP => dGDP. dGDP + Thioredoxin disulfide + H2O <=> GDP + Thioredoxin (R02019, EC 1.17.4.1). Catalysed by ribonucleoside-diphosphate reductase alpha chain: KSS94_06315; ribonucleoside-diphosphate reductase beta chain: KSS94_06310.
Step 4: dGDP => dGTP. ATP + dGDP <=> ADP + dGTP (R01857, EC 2.7.4.6). Catalysed by nucleoside-diphosphate kinase: ndk.
Step 5: New starting compound: CDP => dCDP. dCDP + Thioredoxin disulfide + H2O <=> Thioredoxin + CDP (R02024, EC 1.17.4.1). Catalysed by ribonucleoside-diphosphate reductase alpha chain: KSS94_06315; ribonucleoside-diphosphate reductase beta chain: KSS94_06310.
Step 6: dCDP <=> dCTP. ATP + dCDP <=> ADP + dCTP (R02326, EC 2.7.4.6). Catalysed by nucleoside-diphosphate kinase: ndk.
Step 7: New starting compound: UDP => dUDP. Reaction R02018 (KSS94_06315, KSS94_06310), as in step 1 of reaction sequence 1.
Step 8: dUDP <=> dUTP. Reaction R02331 (ndk), as in step 2 of reaction sequence 1.

## Reaction sequence 4
Step 1: L-Glutamine => Carbamoyl phosphate. 2 ATP + L-Glutamine + HCO3- + H2O <=> 2 ADP + Orthophosphate + L-Glutamate + Carbamoyl phosphate (R00575, EC 6.3.5.5). Catalysed by carbamoyl-phosphate synthase large subunit: carB (KSS94_03705); carbamoyl-phosphate synthase small subunit: carA (KSS94_03700).
Step 2: Carbamoyl phosphate => N-Carbamoyl-L-aspartate. Carbamoyl phosphate + L-Aspartate <=> Orthophosphate + N-Carbamoyl-L-aspartate (R01397, EC 2.1.3.2). Catalysed by aspartate carbamoyltransferase catalytic subunit: KSS94_24850.
Step 3: N-Carbamoyl-L-aspartate <=> (S)-Dihydroorotate. (S)-Dihydroorotate + H2O <=> N-Carbamoyl-L-aspartate (R01993, EC 3.5.2.3). Catalysed by dihydroorotase: KSS94_24855, pyrC (KSS94_05875), KSS94_12915.
Step 4: (S)-Dihydroorotate <=> Orotate. (S)-Dihydroorotate + Quinone <=> Orotate + Hydroquinone (R01868, EC 1.3.5.2). Catalysed by dihydroorotate dehydrogenase: KSS94_08315.
Step 5: Orotate + 5-Phospho-alpha-D-ribose 1-diphosphate <=> Orotidine 5'-phosphate. Orotidine 5'-phosphate + Diphosphate <=> Orotate + 5-Phospho-alpha-D-ribose 1-diphosphate (R01870, EC 2.4.2.10). Catalysed by orotate phosphoribosyltransferase: pyrE (KSS94_26545).
Step 6: Orotidine 5'-phosphate => UMP. Orotidine 5'-phosphate <=> UMP + CO2 (R00965, EC 4.1.1.23). Catalysed by orotidine-5'-phosphate decarboxylase: pyrF (KSS94_07210).

## Further reactions
* 3-Ureidopropionate => beta-Alanine. 3-Ureidopropionate + H2O <=> beta-Alanine + CO2 + Ammonia (R00905, EC 3.5.1.6). Catalysed by beta-ureidopropionase / N-carbamoyl-L-amino-acid hydrolase: KSS94_12030, KSS94_16975.
* (R)-3-Ureidoisobutyrate => (R)-3-Amino-2-methylpropanoate. (R)-3-Ureidoisobutyrate + H2O <=> (R)-3-Amino-2-methylpropanoate + CO2 + Ammonia (R04666, EC 3.5.1.6). Catalysed by beta-ureidopropionase / N-carbamoyl-L-amino-acid hydrolase: KSS94_12030, KSS94_16975.
* Uracil => UMP. UMP + Diphosphate <=> Uracil + 5-Phospho-alpha-D-ribose 1-diphosphate (R00966, EC 2.4.2.9). Catalysed by uracil phosphoribosyltransferase: upp (KSS94_22945); pyrimidine operon attenuation protein / uracil phosphoribosyltransferase: pyrR (KSS94_24845).
* UMP => Uridine. UMP + H2O <=> Uridine + Orthophosphate (R00963, EC 3.1.3.5). Catalysed by 5'-nucleotidase: KSS94_15980; 5'/3'-nucleotidase: surE (KSS94_20820).
* UMP => Uracil. UMP + H2O <=> Uracil + D-Ribose 5-phosphate (R12955, EC 3.2.2.10). Catalysed by pyrimidine/purine-5'-nucleotide nucleosidase: ppnN (KSS94_11305).
* Uridine <=> Uracil. Uridine + Orthophosphate <=> Uracil + alpha-D-Ribose 1-phosphate (R01876, EC 2.4.2.2). Catalysed by purine/pyrimidine-nucleoside phosphorylase: KSS94_18485.
* dUMP => dUDP. ATP + dUMP <=> ADP + dUDP (R02098, EC 2.7.4.9). Catalysed by dTMP kinase: tmk.
* dUMP => Deoxyuridine. dUMP + H2O <=> Deoxyuridine + Orthophosphate (R02102, EC 3.1.3.5). Catalysed by 5'-nucleotidase: KSS94_15980; 5'/3'-nucleotidase: surE.
* dTMP => Thymidine. dTMP + H2O <=> Thymidine + Orthophosphate (R01569, EC 3.1.3.5). Catalysed by 5'-nucleotidase: KSS94_15980; 5'/3'-nucleotidase: surE.
* dTMP => Thymine. dTMP + H2O <=> Thymine + 2-Deoxy-D-ribose 1-phosphate (R12956, EC 3.2.2.10). Catalysed by pyrimidine/purine-5'-nucleotide nucleosidase: ppnN.
* Thymidine <=> Thymine + 2-Deoxy-D-ribose 1-phosphate. Thymidine + Orthophosphate <=> Thymine + 2-Deoxy-D-ribose 1-phosphate (R01570, EC 2.4.2.2). Catalysed by purine/pyrimidine-nucleoside phosphorylase: KSS94_18485.
* dTTP => dTMP. dTTP + H2O <=> dTMP + Diphosphate (R11323, EC 3.6.1.9, 3.6.1.-). Catalysed by nucleoside triphosphate diphosphatase: mazG (KSS94_06445); nucleoside triphosphate pyrophosphatase: KSS94_22020.
* UTP => UMP. UTP + H2O <=> UMP + Diphosphate (R00662, EC 3.6.1.9, 3.6.1.-). Catalysed by nucleoside triphosphate diphosphatase: mazG; nucleoside triphosphate pyrophosphatase: KSS94_22020; UTP pyrophosphatase: KSS94_24600.
* CTP => CMP. CTP + H2O <=> CMP + Diphosphate (R00515, EC 3.6.1.9, 3.6.1.-). Catalysed by nucleoside triphosphate diphosphatase: mazG; nucleoside triphosphate pyrophosphatase: KSS94_22020.
* CMP => Cytosine. CMP + H2O <=> Cytosine + D-Ribose 5-phosphate (R00510, EC 3.2.2.10). Catalysed by pyrimidine/purine-5'-nucleotide nucleosidase: ppnN.
* Cytosine => Uracil. Cytosine + H2O <=> Uracil + Ammonia (R00974, EC 3.5.4.1). Catalysed by cytosine/creatinine deaminase: KSS94_14175.
* Cytosine <=> Cytidine. Cytidine + Orthophosphate <=> Cytosine + alpha-D-Ribose 1-phosphate (R02296, EC 2.4.2.2). Catalysed by purine/pyrimidine-nucleoside phosphorylase: KSS94_18485.
* CMP => Cytidine. CMP + H2O <=> Cytidine + Orthophosphate (R00511, EC 3.1.3.5). Catalysed by 5'-nucleotidase: KSS94_15980; 5'/3'-nucleotidase: surE.
* CMP <=> CDP. ATP + CMP <=> ADP + CDP (R00512, EC 2.7.4.25). Catalysed by CMP/dCMP kinase: cmk (KSS94_07100).
* dCMP => Deoxycytidine. dCMP + H2O <=> Deoxycytidine + Orthophosphate (R01664, EC 3.1.3.5). Catalysed by 5'-nucleotidase: KSS94_15980; 5'/3'-nucleotidase: surE.
* dCMP <=> dCDP. ATP + dCMP <=> ADP + dCDP (R01665, EC 2.7.4.25). Catalysed by CMP/dCMP kinase: cmk.
* 2'-Deoxy-5-hydroxymethylcytidine-5'-diphosphate => 2'-Deoxy-5-hydroxymethylcytidine-5'-triphosphate. 2'-Deoxy-5-hydroxymethylcytidine-5'-diphosphate + ATP <=> 2'-Deoxy-5-hydroxymethylcytidine-5'-triphosphate + ADP (R00139, EC 2.7.4.6). Catalysed by nucleoside-diphosphate kinase: ndk.
* dCTP => dUTP. dCTP + H2O <=> dUTP + Ammonia (R02325, EC 3.5.4.13). Catalysed by dCTP deaminase: dcd (KSS94_05945).
* 5-Methylcytosine => Thymine. 5-Methylcytosine + H2O <=> Thymine + Ammonia (R01411, EC 3.5.4.1). Catalysed by cytosine/creatinine deaminase: KSS94_14175.
* 3'-UMP => Uridine. 3'-UMP + H2O <=> Uridine + Orthophosphate (R01877, EC 3.1.3.6). Catalysed by 5'/3'-nucleotidase: surE.
* 3'-CMP => Cytidine. 3'-CMP + H2O <=> Cytidine + Orthophosphate (R02370, EC 3.1.3.6). Catalysed by 5'/3'-nucleotidase: surE.

The pathway described above: Pyrimidine metabolism - Pseudomonas fakonensis
KEGG pathway pfak00240
Class: Metabolism > Nucleotide metabolism

## Modules complete in this genome
* Pyrimidine ribonucleotide biosynthesis, UMP => UDP/UTP,CDP/CTP (M00052)
* Deoxyribonucleotide biosynthesis, ADP/GDP/CDP/UDP => dATP/dGTP/dCTP/dUTP (M00053)
* Pyrimidine deoxyribonucleotide biosynthesis, UDP => dTTP (M00938)
